Pathway: Novobiocin biosynthesis - Chlorobaculum tepidum
KEGG pathway cte00401
Organism: Chlorobaculum tepidum (Prokaryotes > Bacteria > Chlorobiota > Chlorobaculum)
Genes are placed on KEGG's reference pathway by orthology. The organism may not use every step.
Class: Metabolism > Biosynthesis of other secondary metabolites

[Reactions]
  L-Tyrosine <=> 3-(4-Hydroxyphenyl)pyruvate. L-Tyrosine + 2-Oxoglutarate <=> 3-(4-Hydroxyphenyl)pyruvate + L-Glutamate (R00734, EC 2.6.1.1, 2.6.1.9). Catalysed by aspartate aminotransferase: CT0966; histidinol-phosphate aminotransferase: CT0939, hisC (CT1256).
  Prephenate => 3-(4-Hydroxyphenyl)pyruvate. Prephenate + NAD+ <=> 3-(4-Hydroxyphenyl)pyruvate + CO2 + NADH + H+ (R01728, EC 1.3.1.12). Catalysed by prephenate dehydrogenase: tyrA (CT0084).
